A KEGG organism pathway
Organism: Pantoea stewartii subsp. stewartii (Prokaryotes > Bacteria > Enterobacteria > Pantoea)
Genes are placed on KEGG's reference pathway by orthology. The organism may not use every step.

## Reactions
- L-Tyrosine => L-Tyrosyl-tRNA(Tyr). ATP + L-Tyrosine + tRNA(Tyr) <=> AMP + Diphosphate + L-Tyrosyl-tRNA(Tyr) (R02918, EC 6.1.1.1). Catalysed by tyrosyl-tRNA synthetase: DSJ_13245.
- L-Alanine => L-Alanyl-tRNA. ATP + L-Alanine + tRNA(Ala) <=> AMP + Diphosphate + L-Alanyl-tRNA (R03038, EC 6.1.1.7). Catalysed by alanyl-tRNA synthetase: DSJ_05360.
- L-Arginine => L-Arginyl-tRNA(Arg). ATP + L-Arginine + tRNA(Arg) <=> AMP + Diphosphate + L-Arginyl-tRNA(Arg) (R03646, EC 6.1.1.19). Catalysed by arginyl-tRNA synthetase: DSJ_15360.
- L-Asparagine => L-Asparaginyl-tRNA(Asn). ATP + L-Asparagine + tRNA(Asn) <=> AMP + Diphosphate + L-Asparaginyl-tRNA(Asn) (R03648, EC 6.1.1.22). Catalysed by asparaginyl-tRNA synthetase: DSJ_09640.
- L-Cysteine => L-Cysteinyl-tRNA(Cys). ATP + L-Cysteine + tRNA(Cys) <=> AMP + Diphosphate + L-Cysteinyl-tRNA(Cys) (R03650, EC 6.1.1.16). Catalysed by cysteinyl-tRNA synthetase: DSJ_18685.
- L-Glutamine => Glutaminyl-tRNA. ATP + L-Glutamine + tRNA(Gln) <=> AMP + Diphosphate + Glutaminyl-tRNA (R03652, EC 6.1.1.18). Catalysed by glutaminyl-tRNA synthetase: DSJ_08180.
- Glycine => Glycyl-tRNA(Gly). ATP + Glycine + tRNA(Gly) <=> AMP + Diphosphate + Glycyl-tRNA(Gly) (R03654, EC 6.1.1.14). Catalysed by glycyl-tRNA synthetase alpha chain: DSJ_22455; glycyl-tRNA synthetase beta chain: DSJ_22450.
- L-Histidine => L-Histidyl-tRNA(His). ATP + L-Histidine + tRNA(His) <=> AMP + Diphosphate + L-Histidyl-tRNA(His) (R03655, EC 6.1.1.21). Catalysed by histidyl-tRNA synthetase: DSJ_07545.
- L-Isoleucine => L-Isoleucyl-tRNA(Ile). ATP + L-Isoleucine + tRNA(Ile) <=> AMP + Diphosphate + L-Isoleucyl-tRNA(Ile) (R03656, EC 6.1.1.5). Catalysed by isoleucyl-tRNA synthetase: DSJ_06020.
- L-Leucine => L-Leucyl-tRNA. ATP + L-Leucine + tRNA(Leu) <=> AMP + Diphosphate + L-Leucyl-tRNA (R03657, EC 6.1.1.4). Catalysed by leucyl-tRNA synthetase: DSJ_08045.
- L-Lysine => L-Lysyl-tRNA. ATP + L-Lysine + tRNA(Lys) <=> AMP + Diphosphate + L-Lysyl-tRNA (R03658, EC 6.1.1.6). Catalysed by lysyl-tRNA synthetase, class II: DSJ_04855.
- L-Methionine => L-Methionyl-tRNA. ATP + L-Methionine + tRNA(Met) <=> AMP + Diphosphate + L-Methionyl-tRNA (R03659, EC 6.1.1.10). Catalysed by methionyl-tRNA synthetase: metG (DSJ_16270).
- L-Methionyl-tRNA + 10-Formyltetrahydrofolate <=> Tetrahydrofolate + N-Formylmethionyl-tRNA (R03940, EC 2.1.2.9). Catalysed by methionyl-tRNA formyltransferase: DSJ_00355, DSJ_15975.
- L-Phenylalanine => L-Phenylalanyl-tRNA(Phe). ATP + L-Phenylalanine + tRNA(Phe) <=> AMP + Diphosphate + L-Phenylalanyl-tRNA(Phe) (R03660, EC 6.1.1.20). Catalysed by phenylalanyl-tRNA synthetase alpha chain: DSJ_12875; phenylalanyl-tRNA synthetase beta chain: DSJ_12880.
- L-Proline => L-Prolyl-tRNA(Pro). ATP + L-Proline + tRNA(Pro) <=> AMP + Diphosphate + L-Prolyl-tRNA(Pro) (R03661, EC 6.1.1.15). Catalysed by prolyl-tRNA synthetase: DSJ_06760.
- L-Serine => L-Seryl-tRNA(Ser). ATP + L-Serine + tRNA(Ser) <=> AMP + Diphosphate + L-Seryl-tRNA(Ser) (R03662, EC 6.1.1.11). Catalysed by seryl-tRNA synthetase: DSJ_09490.
- L-Threonine => L-Threonyl-tRNA(Thr). ATP + L-Threonine + tRNA(Thr) <=> AMP + Diphosphate + L-Threonyl-tRNA(Thr) (R03663, EC 6.1.1.3). Catalysed by threonyl-tRNA synthetase: DSJ_12850.
- L-Tryptophan => L-Tryptophanyl-tRNA(Trp). ATP + L-Tryptophan + tRNA(Trp) <=> AMP + Diphosphate + L-Tryptophanyl-tRNA(Trp) (R03664, EC 6.1.1.2). Catalysed by tryptophanyl-tRNA synthetase: DSJ_00915.
- L-Valine => L-Valyl-tRNA(Val). ATP + L-Valine + tRNA(Val) <=> AMP + Diphosphate + L-Valyl-tRNA(Val) (R03665, EC 6.1.1.9). Catalysed by valyl-tRNA synthetase: DSJ_04250.
- L-Aspartate => L-Aspartyl-tRNA(Asp). tRNA(Asp) + L-Aspartate + ATP <=> L-Aspartyl-tRNA(Asp) + Diphosphate + AMP (R05577, EC 6.1.1.12). Catalysed by aspartyl-tRNA synthetase: DSJ_15305.
- L-Glutamate => L-Glutamyl-tRNA(Glu). tRNA(Glu) + L-Glutamate + ATP <=> L-Glutamyl-tRNA(Glu) + Diphosphate + AMP (R05578, EC 6.1.1.17). Catalysed by glutamyl-tRNA synthetase: DSJ_18270.
- L-Serine => L-Seryl-tRNA(Sec). ATP + L-Serine + tRNA(Sec) <=> AMP + Diphosphate + L-Seryl-tRNA(Sec) (R08218, EC 6.1.1.11). Catalysed by seryl-tRNA synthetase: DSJ_09490.

## Other genes on the map
- DSJ_02830: tRNA-Ala [K14218]
- DSJ_05510: tRNA-Ala [K14218]
- DSJ_18250: tRNA-Ala [K14218]
- DSJ_18255: tRNA-Ala [K14218]
- DSJ_21835: tRNA-Ala [K14218]
- DSJ_05375: tRNA-Arg [K14219]
- DSJ_05380: tRNA-Arg [K14219]
- DSJ_05385: tRNA-Arg [K14219]
- DSJ_17670: tRNA-Arg [K14219]
- DSJ_18660: tRNA-Arg [K14219]
- DSJ_22150: tRNA-Arg [K14219]
- DSJ_11525: tRNA-Asn [K14220]
- DSJ_11815: tRNA-Asn [K14220]
- DSJ_15725: tRNA-Asn [K14220]
- DSJ_18525: tRNA-Asn [K14220]
- DSJ_26495: tRNA-Asn [K14220]
- DSJ_01845: tRNA-Asp [K14221]
- DSJ_05525: tRNA-Asp [K14221]
- DSJ_19395: tRNA-Asp [K14221]
- DSJ_10340: tRNA-Cys [K14222]
- DSJ_08120: tRNA-Gln [K14223]
- DSJ_08130: tRNA-Gln [K14223]
- DSJ_08135: tRNA-Gln [K14223]
- DSJ_00290: tRNA-Glu [K14224]
- DSJ_01860: tRNA-Glu [K14224]
- DSJ_02040: tRNA-Glu [K14224]
- DSJ_06800: tRNA-Glu [K14224]
- DSJ_01985: tRNA-Gly [K14225]
- DSJ_10335: tRNA-Gly [K14225]
- DSJ_21645: tRNA-Gly [K14225]
- DSJ_21650: tRNA-Gly [K14225]
- DSJ_21655: tRNA-Gly [K14225]
- DSJ_22145: tRNA-His [K14226]
- DSJ_02825: tRNA-Ile [K14227]
- DSJ_05505: tRNA-Ile [K14227]
- DSJ_21840: tRNA-Ile [K14227]
- DSJ_04050: tRNA-Leu [K14228]
- DSJ_04360: tRNA-Leu [K14228]
- DSJ_04425: tRNA-Leu [K14228]
- DSJ_04430: tRNA-Leu [K14228]
- DSJ_04435: tRNA-Leu [K14228]
- DSJ_08140: tRNA-Leu [K14228]
- DSJ_10345: tRNA-Leu [K14228]
- DSJ_22140: tRNA-Leu [K14228]
- DSJ_08395: tRNA-Lys [K14229]
- DSJ_08400: tRNA-Lys [K14229]
- DSJ_18290: tRNA-Lys [K14229]
- DSJ_04055: tRNA-Met [K14230]
- DSJ_04995: tRNA-Met [K14230]
- DSJ_05000: tRNA-Met [K14230]
- DSJ_08125: tRNA-Met [K14230]
- DSJ_08145: tRNA-Met [K14230]
- DSJ_20620: tRNA-Met [K14230]
- DSJ_03755: tRNA-Phe [K14231]
- DSJ_20855: tRNA-Phe [K14231]
- DSJ_16505: tRNA-Pro [K14232]
- DSJ_22135: tRNA-Pro [K14232]
- DSJ_22335: tRNA-Pro [K14232]
- DSJ_05370: tRNA-Ser [K14233]
- DSJ_09815: tRNA-Ser [K14233]
- DSJ_09820: tRNA-Ser [K14233]
- DSJ_15475: tRNA-Ser [K14233]
- DSJ_01980: tRNA-Thr [K14234]
- DSJ_01995: tRNA-Thr [K14234]
- DSJ_01840: tRNA-Trp [K14235]
- DSJ_01990: tRNA-Tyr [K14236]
- DSJ_14750: tRNA-Tyr [K14236]
- DSJ_13005: tRNA-Val [K14237]
- DSJ_13010: tRNA-Val [K14237]
- DSJ_13015: tRNA-Val [K14237]
- DSJ_18275: tRNA-Val [K14237]
- DSJ_18280: tRNA-Val [K14237]
- DSJ_18285: tRNA-Val [K14237]

This pathway is Aminoacyl-tRNA biosynthesis - Pantoea stewartii subsp. stewartii.
KEGG pathway pstw00970
Class: Genetic Information Processing > Translation
